Oxidative phosphorylation - Dyella jiangningensis
KEGG pathway dji00190
Organism: Dyella jiangningensis (Prokaryotes > Bacteria > other Gammaproteobacteria > Dyella)
Projected from a reference pathway through KEGG orthologs, so not all of it need apply to this organism.
Class: Metabolism > Energy metabolism

Reactions:
* Succinate + Quinone => Fumarate + Hydroquinone. Quinone + Succinate <=> Hydroquinone + Fumarate (R02164, EC 1.3.5.1). Catalysed by succinate dehydrogenase flavoprotein subunit: CH75_05145; succinate dehydrogenase iron-sulfur subunit: CH75_05150; succinate dehydrogenase cytochrome b subunit: CH75_05135; succinate dehydrogenase membrane anchor subunit: CH75_05140.
* Ubiquinone + NADH + H+ => Ubiquinol + NAD+. Ubiquinone + NADH + H+ + 4 H+ <=> Ubiquinol + NAD+ + 4 H+ (R11945, EC 7.1.1.2). Catalysed by NADH-quinone oxidoreductase subunit A: CH75_05370; NADH-quinone oxidoreductase subunit B: CH75_05375; NADH-quinone oxidoreductase subunit C: CH75_05380; NADH-quinone oxidoreductase subunit D: CH75_05385; NADH-quinone oxidoreductase subunit E: CH75_05390; NADH-quinone oxidoreductase subunit F: CH75_05395; NADH-quinone oxidoreductase subunit G: CH75_05400; NADH-quinone oxidoreductase subunit H: CH75_05405; NADH-quinone oxidoreductase subunit I: CH75_05410; NADH-quinone oxidoreductase subunit J: CH75_05415; NADH-quinone oxidoreductase subunit K: CH75_05420; NADH-quinone oxidoreductase subunit L: CH75_05425; NADH-quinone oxidoreductase subunit M: CH75_05430; NADH-quinone oxidoreductase subunit N: CH75_05435.

Other genes on the map:
* CH75_17090: pyridine nucleotide-disulfide oxidoreductase [K03885; EC 1.6.5.9]
* CH75_02490: ubiquinol-cytochrome C reductase [K00411; EC 7.1.1.8]
* CH75_02495: cytochrome B [K00412]
* CH75_09365: cytochrome B [K00412]
* CH75_02500: ubiquinol cytochrome C oxidoreductase [K00413]
* CH75_17950: protoheme IX farnesyltransferase [K02257; EC 2.5.1.141]
* CH75_11300: cytochrome [K02300]
* CH75_19720: cytochrome C oxidase subunit III [K02300]
* CH75_17975: MFS transporter [K02276; EC 7.1.1.9]
* CH75_17985: cytochrome oxidase subunit I [K02274; EC 7.1.1.9]
* CH75_17990: cytochrome C oxidase subunit II [K02275; EC 7.1.1.9]
* CH75_17955: cytochrome oxidase assembly protein [K02259; EC 1.17.99.9]
* CH75_00415: cbb3-type cytochrome c oxidase subunit I [K00404; EC 7.1.1.9]
* CH75_23500: cbb3-type cytochrome c oxidase subunit I [K00404; EC 7.1.1.9]
* CH75_07535: cbb3-type cytochrome c oxidase subunit I [K00404; EC 7.1.1.9]
* CH75_00420: cbb3-type cytochrome c oxidase subunit II [K00405]
* CH75_23505: cbb3-type cytochrome c oxidase subunit II [K00405]
* CH75_07530: peptidase S41 [K00405]
* CH75_07525: cytochrome C oxidase [K00407]
* CH75_00430: cytochrome C oxidase subunit III [K00406]
* CH75_23515: cytochrome C oxidase subunit III [K00406]
* CH75_07520: cytochrome-cbb3 oxidase subunit III [K00406]
* CH75_11305: cytochrome o ubiquinol oxidase subunit III [K02299]
* CH75_19715: cytochrome o ubiquinol oxidase subunit III [K02299]
* CH75_11310: cytochrome o ubiquinol oxidase subunit I [K02298; EC 7.1.1.3]
* CH75_19710: cytochrome o ubiquinol oxidase subunit I [K02298; EC 7.1.1.3]
* CH75_11315: ubiquinol oxidase subunit II [K02297; EC 7.1.1.3]
* CH75_19705: cytochrome O ubiquinol oxidase [K02297; EC 7.1.1.3]
* CH75_23075: cytochrome d terminal oxidase subunit 1 [K00425; EC 7.1.1.7]
* CH75_23070: cytochrome d ubiquinol oxidase subunit 2 [K00426; EC 7.1.1.7]
* CH75_23065: cytochrome bd biosynthesis protein [K00424; EC 7.1.1.7]
* CH75_19295: ATP F0F1 synthase subunit alpha [K02111; EC 7.1.2.2, 7.2.2.1]
* CH75_19285: ATP synthase F0F1 subunit beta [K02112; EC 7.1.2.2, 7.2.2.1]
* CH75_19290: ATP F0F1 synthase subunit gamma [K02115]
* CH75_19300: ATP synthase F0F1 subunit delta [K02113]
* CH75_19280: ATP synthase F0F1 subunit epsilon [K02114]
* CH75_19315: ATP synthase F0F1 subunit A [K02108]
* CH75_19305: ATP synthase subunit B [K02109]
* CH75_19310: ATP F0F1 synthase subunit C [K02110]
* CH75_22510: inorganic pyrophosphatase [K01507; EC 3.6.1.1]
* CH75_04605: polyphosphate kinase [K00937; EC 2.7.4.1]
* CH75_04110: polyphosphate kinase [K00937; EC 2.7.4.1]
* CH75_19340: polyphosphate kinase [K22468; EC 2.7.4.34]
* CH75_14730: polyphosphate kinase [K22468; EC 2.7.4.34]
* CH75_14665: polyphosphate kinase [K22468; EC 2.7.4.34]

Modules complete in this genome:
* Cytochrome c oxidase, cbb3-type (M00156)
* Cytochrome bd ubiquinol oxidase (M00153)
* NADH:quinone oxidoreductase, prokaryotes (M00144)
* Succinate dehydrogenase, prokaryotes (M00149)
* Cytochrome bc1 complex respiratory unit (M00151)
* Cytochrome c oxidase, prokaryotes (M00155)
* Cytochrome o ubiquinol oxidase (M00417)
* F-type ATPase, prokaryotes and chloroplasts (M00157)
